Organism: Monodelphis domestica
Source: TargetScanHuman 8.0
Method: default predictions from seed matches in 3' UTRs; a lower score predicts stronger repression; sites lie in this species' sequence aligned to the human 3' UTR, and genes are matched by the human symbol

Cumulative weighted context++ score -0.4 or lower (10):
ADSS2, ALG11, CHD2, HMGB3, HNRNPA1, MAN2A1, MSL2, PIGG, PRKAG1, RBMS1

Score from -0.4 to -0.2 (33):
- IMPG1 (interphotoreceptor matrix proteoglycan 1)
- PAX6 (paired box 6)
- MGA (MAX dimerization protein MGA)
- CNOT4 (CCR4-NOT transcription complex subunit 4)
- TMEM260 (transmembrane protein 260)
- SEC63 (SEC63 protein translocation regulator)
- QTMAN (queuosine-tRNA mannosyltransferase)
- GDNF (glial cell derived neurotrophic factor)
- PANK1 (pantothenate kinase 1)
- TAOK3 (TAO kinase 3)
- SEC62 (SEC62 preprotein translocation factor)
- CNTD1 (cyclin N-terminal domain containing 1)
- DSCAM (DS cell adhesion molecule)
- NCOA2 (nuclear receptor coactivator 2)
- KIF26A (kinesin family member 26A)
- CIRBP (cold inducible RNA binding protein)
- AGFG1 (ArfGAP with FG repeats 1)
- RP11-770J1.4
- ZBTB10 (zinc finger and BTB domain containing 10)
- BLOC1S6 (biogenesis of lysosomal organelles complex 1 subunit 6)
- TTN (titin)
- KIRREL3 (kirre like nephrin family adhesion molecule 3)
- RORB (RAR related orphan receptor B)
- TBCK (TBC1 domain containing kinase)
- PTPRG (protein tyrosine phosphatase receptor type G)
- PAN3 (poly(A) specific ribonuclease subunit PAN3)
- VEGFA (vascular endothelial growth factor A)
- ARHGEF12 (Rho guanine nucleotide exchange factor 12)
- TGFBR1 (transforming growth factor beta receptor 1)
- STK38L (serine/threonine kinase 38 like)
- ATP2B3 (ATPase plasma membrane Ca2+ transporting 3)
- QKI (QKI, KH domain containing RNA binding)
- STRN3 (striatin 3)

Score weaker than -0.2, or not scored (49):
AP5M1, FIGN, RAPGEF2, SLITRK4, SNX11, FRYL, SPPL3, TBKBP1, SORCS1, IPO7, HIPK2, CDV3, UBE2R2, DNAH10OS, UBXN7, TACO1, KLHL4, NCKAP1, SPATS2, LIN28A, KLHDC10, BRD4, NACC2, PCDH10, KIF5C,
NUP153, PCDH17, GAB1, FOS, RASL10B, GAS7, APP, ENAH, NFAT5, SYTL3, PPFIA2, VPS35, TNPO1, KPNB1, FAM204A, WIPF2, NAP1L6, DHX36, TRPS1, HELLS, CDK19, C20orf112, MCTP2, RMND5A

microRNA family: miR-383-5p (seed GAUCAGA)
Members: mdo-miR-383-5p AGAUCAGAAGGUGAUUGUGGCU
